A KEGG organism pathway
Organism: Zalophus californianus (California sea lion) (Eukaryotes > Animals > Mammals > Carnivora)
Projected from a reference pathway through KEGG orthologs, so not all of it need apply to this organism.

Interactions and regulation (reference wiring, genes placed by orthology)
- Key: -> activation, -| inhibition, => induced expression, =| repressed expression, --- binding, -+- dissociation, ..> indirect effect, -/- lost interaction, ... state change.
- the complex of WASF1 + ABI2 + BRK1 + NCKAP1/NCKAP1L + CYFIP1/CYFIP2 -> ARPC5 group (ARPC5, ARPC5L, ARPC4, ARPC3, ARPC1B, ARPC1A, ACTR3B, ACTR3, ACTR2, ARPC2, 113920235 [ARPC5], 113910912 [ARPC3], 113924645 [ARPC3], 113928541 [ARPC3], 113909752 [ACTR3], 113911393 [ACTR3], 113909650 [ARPC2], 113925216 [ARPC2])
- ARPC5 group -> ACTB/ACTG1
- WNT16 group (WNT16, WNT4, WNT1, WNT2, WNT2B, WNT3A, WNT3, WNT5A, WNT5B, WNT6, WNT7A, WNT7B, WNT8B, WNT8A, WNT10A, WNT10B, WNT11, WNT9B, WNT9A) -> the complex of LRP5/LRP6 + FZD10 group (FZD10, FZD9, FZD2, FZD5, FZD8, FZD3, FZD1, FZD7, FZD4, FZD6)
- the complex of LRP5/LRP6 + FZD10 group -> DVL3/DVL1/DVL2
- DVL3/DVL1/DVL2 -| the complex of GSK3B + AXIN1/AXIN2 + APC2/APC
- CDH2 group (CDH2, CDH3, CDH4, CDH5, CDH7, CDH10, CDH11, CDH12, CDH13, CDH15, CDH16, CDH17, CDH18, CDH20, CDH19, CDH26, CDH23, CDH22, CDH1) -+- CTNND1/CTNND2; CTNNB1
- CTNND1/CTNND2 -> VAV1/VAV2/VAV3
- CTNND1/CTNND2 -| RHOA/113930801 [RHOA]
- VAV1/VAV2/VAV3 -> CDC42 group (CDC42, 113908643 [CDC42], 113920047 [CDC42], 113931995 [CDC42], 113934992 [CDC42], 113936173 [CDC42], 113936412 [CDC42], 118356749 [CDC42]); RAC1 group (RAC1, RAC2, RAC3, 113919987 [RAC1])
- RHOA/113930801 [RHOA] -> ROCK1/ROCK2
- ROCK1/ROCK2 -> CHUK group (CHUK, IKBKB, IKBKG, 113930597 [IKBKG], 118356554 [IKBKG]) (indirect effect)
- CHUK group phosphorylates NFKBIA
- NFKBIA -+- the complex of NFKB1 + RELA
- CTNNB1 -> CTNNB1 (indirect effect)
- CTNNB1 -+- CTNNA3/CTNNA1/CTNNA2
- CTNNB1 -> the complex of LEF1 group (LEF1, TCF7, TCF7L2, TCF7L1) + EP300/CREBBP
- CTNNA3/CTNNA1/CTNNA2 -| CHUK group
- GSK3B -| CTNNB1 (phosphorylation)
- the complex of PCDHB3/PCDHB5/118356961 [PCDHB] + 113929441 [PCDHGB] -| PTK2B; PTK2
- PTK2B -| RAC1 group
- PTK2B -| GSK3B (phosphorylation)
- RAC1 group -> WASF1
- 113929441 [PCDHGB] -| CTNNB1
- AXIN1/AXIN2 -> the complex of GSK3B + APC2/APC + CSNK1A1/113936171 [CSNK1A]
- PPP1R1B -| PPP1CC/PPP1CA/PPP1CB
- CDH2 group --- CTNNB1; CTNND1/CTNND2
- CDH2 group -> EGFR/ERBB2; FGFR1; MET; FLT4/KDR; IGF1R; PDGFRA/PDGFRB
- CTNND1/CTNND2 -> ARHGAP35
- ARHGAP35 -| RHOA/113930801 [RHOA]
- CTNNB1 --- CTNNA3/CTNNA1/CTNNA2
- CTNNA3/CTNNA1/CTNNA2 --- AJUBA/LIMD1/WTIP; ACTB/ACTG1; FMN1 group (FMN1, AFDN, LIMA1, TJP1, VCL, ACTN1, ACTN4)
- CTNNA3/CTNNA1/CTNNA2 -> the complex of WWC1 + NF2
- AJUBA/LIMD1/WTIP -> the complex of TEAD1 group (TEAD1, TEAD4, TEAD3, TEAD2) + YAP1/WWTR1 (indirect effect)
- AJUBA/LIMD1/WTIP -| the complex of LATS2/LATS1 + MOB1B/MOB1A
- the complex of LATS2/LATS1 + MOB1B/MOB1A -| the complex of TEAD1 group + YAP1/WWTR1 (phosphorylation)
- FMN1 group --- ACTB/ACTG1
- WWC1 -> the complex of LATS2/LATS1 + MOB1B/MOB1A
- NF2 -> the complex of SAV1 + STK3
- the complex of SAV1 + STK3 -> LATS2/LATS1 (phosphorylation)
- PCDH9 group (PCDH9, PCDH20, PCDH7, PCDH1, PCDH11X) -| PPP1CC/PPP1CA/PPP1CB; CTNNB1
- PCDH17 group (PCDH17, PCDH18, PCDH10, PCDH12, PCDH19, 113919183 [PCDH12_17_18], 113920046 [PCDH12_17_18]) -> the complex of GSK3B + APC2/APC + CSNK1A1/113936171 [CSNK1A] (indirect effect)
- PCDH17 group -> TAOK1/TAOK3/TAOK2
- PCDH17 group --- CDH2/CDH11
- TAOK1/TAOK3/TAOK2 -> MAP2K3 (phosphorylation)
- MAP2K3 -> MAPK12 group (MAPK12, MAPK11, MAPK14, MAPK13) (phosphorylation)
- MAPK12 group -> the complex of CDH2 + PCDH17 group + TAOK1/TAOK3/TAOK2
- EGFR/ERBB2 -> RRAS2 group (RRAS2, MRAS, HRAS, KRAS, NRAS, RRAS) (indirect effect)
- RRAS2 group -> RAF1
- RAF1 -> MAP2K1/MAP2K2 (phosphorylation)
- MAP2K1/MAP2K2 -> MAPK1/MAPK3 (phosphorylation)
- PCDH17 group --- CDH2; the complex of WASF1 + ABI2 + BRK1 + NCKAP1/NCKAP1L + CYFIP1/CYFIP2
- the complex of WASF1 + ABI2 + BRK1 + NCKAP1/NCKAP1L + CYFIP1/CYFIP2 -> ARPC5 group
- ACTB/ACTG1 -> CDH2; GABRR3 group (GABRR3, GABRR1, GABRA5, GABRA2, GABRA4, GABRA6, GABRA1, GABRA3, GABRB3, GABRB1, GABRB2, GABRD, GABRE, GABRG3, GABRG1, GABRG2, GABRP, GABRQ, 113927286 [GABRR]) (indirect effect)
- PCDH17 group --- GABRR3 group
- DSG1 --- ERBIN
- ERBIN -| SHOC2
- SHOC2 -> RRAS2 group
- DSG3 --- PKP1
- PKP1 -| the complex of YWHAZ group (YWHAZ, YWHAQ, YWHAB, YWHAE, YWHAH, YWHAG, 113909092 [YWHAB_Q_Z], 113910084 [YWHAB_Q_Z], 113920402 [YWHAB_Q_Z], 113929128 [YWHAB_Q_Z], 118357039 [YWHAE]) + YAP1/WWTR1
- PKP2 -> YAP1/WWTR1 (indirect effect)
- PCDH15 --- CDH23
- CDH23 --- USH1C/USH1G
- USH1C/USH1G --- MYO1C group (MYO1C, MYO1E, MYO1G, MYO1H, MYO1F, MYO1B, MYO1A, MYO1D, MYO7A)
- CDH23 --- PCDH15
- PCDH15 --- the complex of LHFPL3 group (LHFPL3, LHFPL4, LHFPL6, LHFPL5, LHFPL2, LHFPL1) + TMIE + TMC3 group (TMC3, TMC7, TMC5, TMC1, TMC4, TMC2, TMC6, TMC8) + CIB2
- WNT16 group -> the complex of LRP5/LRP6 + FZD10 group
- the complex of LRP5/LRP6 + FZD10 group -> CTNNB1 (indirect effect)
- CTNNB1 -> the complex of LEF1 group + EP300/CREBBP
- the complex of DSG4 group (DSG4, DSG1, DSG2, DSG3) + DSC1/DSC2/DSC3 --- the complex of PKP3/PKP1/PKP2 + DSP
- the complex of DSG4 group + DSC1/DSC2/DSC3 -> GJA1; SCN3B group (SCN3B, SCN1B, SCN2B, SCN4B, SCN5A) (indirect effect)
- the complex of PKP3/PKP1/PKP2 + DSP --- KRT15 group (KRT15, KRT19, KRT16, KRT14, KRT24, KRT18, KRT9, KRT26, KRT10, KRT12, KRT39, KRT28, KRT20, KRT23, KRT33A, KRT17, KRT36, KRT35, KRT13, KRT32, KRT25, KRT40, KRT78, DES, VIM, 113922160 [KRT1], 113939063 [KRT1], 113939542 [KRT1], 113939631 [KRT1], 113939647 [KRT1], 113939660 [KRT1], 113939675 [KRT1], 113939684 [KRT1], 113939712 [KRT1], 113922739 [VIM])
- DCHS1/DCHS2 --- FAT4
- FAT4 --- AMOTL1/AMOTL2; the complex of MPDZ + PALS1; ATN1/RERE
- CELSR2/CELSR1 --- the complex of CELSR2/CELSR1 + VANGL2/VANGL1
- FAT3/FAT1/FAT2 --- ATN1/RERE; ABI2 group (ABI2, NCKAP1, NCKAP1L, CYFIP1, CYFIP2, BRK1, WASF1); EVL/ENAH/VASP
- VANGL2/VANGL1 -> PRICKLE2 group (PRICKLE2, PRICKLE1, PRICKLE4, PRICKLE3)
- WNT5A/WNT5B/WNT11 -> the complex of CELSR2/CELSR1 + FZD10 group
- the complex of CELSR2/CELSR1 + FZD10 group -> the complex of DVL3/DVL1/DVL2 + ANKRD6
- the complex of DVL3/DVL1/DVL2 + ANKRD6 -> DAAM1/DAAM2
- the complex of DVL3/DVL1/DVL2 + ANKRD6 -> RAC1 group (indirect effect)
- DAAM1/DAAM2 -+- RHOA/113930801 [RHOA]
- RHOA/113930801 [RHOA] -> MAPK8/MAPK10/MAPK9 (indirect effect)
- RAC1 group -> MAPK8/MAPK10/MAPK9 (indirect effect)

Genes
- WNT2 (113911578): protein Wnt-2 [K00182]
- WNT2B (113923921): protein Wnt-2b isoform X1 [K00182]
- WNT3A (113938914): protein Wnt-3a [K00312]
- WNT3 (113938999): proto-oncogene Wnt-3 [K00312]
- WNT4 (113916433): protein Wnt-4 isoform X1 [K00408]
- WNT5A (113918500): protein Wnt-5a isoform X1 [K00444]
- WNT5B (113922486): protein Wnt-5b isoform X1 [K00444]
- WNT6 (113920632): protein Wnt-6 [K00445]
- WNT7A (113917509): protein Wnt-7a [K00572]
- WNT7B (113922447): protein Wnt-7b [K00572]
- WNT8B (113922345): protein Wnt-8b [K00714]
- WNT8A (113928600): protein Wnt-8a [K00714]
- WNT9B (113907956): protein Wnt-9b [K01064]
- WNT9A (113938904): protein Wnt-9a [K01064]
- WNT10A (113920227): protein Wnt-10a [K01357]
- WNT10B (113921955): protein Wnt-10b [K01357]
- WNT11 (113914497): protein Wnt-11 [K01384]
- WNT16 (113911953): protein Wnt-16 [K01558]
- APC2 (113916148): adenomatous polyposis coli protein 2 isoform X1 [K02085]
- APC (113928748): adenomatous polyposis coli protein isoform X1 [K02085]
- CTNNB1 (113917714): catenin beta-1 [K02105]
- AXIN1 (113932986): axin-1 isoform X1 [K02157]
- FZD2 (113939732): frizzled-2 [K02235]
- FZD3 (113925060): frizzled-3 [K02329]
- DVL3 (113918049): segment polarity protein dishevelled homolog DVL-3 [K02353]
- DVL1 (113932759): segment polarity protein dishevelled homolog DVL-1 isoform X1 [K02353]
- DVL2 (113939369): LOW QUALITY PROTEIN: segment polarity protein dishevelled homolog DVL-2 [K02353]
- FZD4 (113913921): frizzled-4 isoform X1 [K02354]
- FZD5 (113919207): frizzled-5 [K02375]
- FZD8 (113923054): frizzled-8 [K02375]
- FZD6 (113908652): frizzled-6 isoform X1 [K02376]
- FZD1 (113911646): frizzled-1 [K02432]
- FZD7 (113920600): frizzled-7 [K02432]
- NFKB1 (113924266): nuclear factor NF-kappa-B p105 subunit isoform X1 [K02580]
- TCF7 (113928407): transcription factor 7 isoform X1 [K02620]
- HRAS (113914876): GTPase HRas isoform X1 [K02833]
- FZD10 (113913122): frizzled-10 [K02842]
- FZD9 (113932963): LOW QUALITY PROTEIN: frizzled-9 [K02842]
- LRP5 (113914701): low-density lipoprotein receptor-related protein 5 isoform X1 [K03068]
- LRP6 (113921779): low-density lipoprotein receptor-related protein 6 isoform X1 [K03068]
- GSK3B (113918509): glycogen synthase kinase-3 beta isoform X1 [K03083; EC 2.7.11.26]
- WNT1 (113921956): proto-oncogene Wnt-1 [K03209]
- EGFR (113911010): epidermal growth factor receptor isoform X1 [K04361; EC 2.7.10.1]
- FGFR1 (113924319): fibroblast growth factor receptor 1 isoform X1 [K04362; EC 2.7.10.1]
- PDGFRA (113925340): platelet-derived growth factor receptor alpha [K04363; EC 2.7.10.1]
- RAF1 (113916244): RAF proto-oncogene serine/threonine-protein kinase isoform X1 [K04366; EC 2.7.11.1]
- MAP2K1 (113908979): dual specificity mitogen-activated protein kinase kinase 1 isoform X1 [K04368; EC 2.7.12.2]
- MAP2K2 (113917006): dual specificity mitogen-activated protein kinase kinase 2 isoform X1 [K04369; EC 2.7.12.2]
- MAPK1 (113912320): mitogen-activated protein kinase 1 [K04371; EC 2.7.11.24]
- MAPK3 (113933258): mitogen-activated protein kinase 3 [K04371; EC 2.7.11.24]
- AXIN2 (113908035): axin-2 isoform X1 [K04385]
- 113919987: Ras-related C3 botulinum toxin substrate 1 [K04392]
- RAC1 (113932378): ras-related C3 botulinum toxin substrate 1 [K04392]
- 113908643: cell division control protein 42 [K04393]
- 113920047: cell division control protein 42 [K04393]
- CDC42 (113929757): cell division control protein 42 homolog isoform X1 [K04393]
- 113931995: cell division control protein 42 [K04393]
- 113934992: cell division control protein 42 [K04393]
- 113936173: cell division control protein 42 [K04393]
- 113936412: cell division control protein 42 [K04393]
- 118356749: cell division control protein 42 [K04393]
- STK3 (113912884): serine/threonine-protein kinase 3 [K04412]
- TAOK1 (113908156): serine/threonine-protein kinase TAO1 isoform X1 [K04429; EC 2.7.11.1]
- TAOK3 (113912820): LOW QUALITY PROTEIN: serine/threonine-protein kinase TAO3 [K04429; EC 2.7.11.1]
- TAOK2 (113933614): serine/threonine-protein kinase TAO2 isoform X1 [K04429; EC 2.7.11.1]
- MAP2K3 (113939775): dual specificity mitogen-activated protein kinase kinase 3 [K04432; EC 2.7.12.2]
- MAPK8 (113922602): mitogen-activated protein kinase 8 isoform X1 [K04440; EC 2.7.11.24]
- MAPK10 (113925863): mitogen-activated protein kinase 10 isoform X1 [K04440; EC 2.7.11.24]
- MAPK9 (113928769): mitogen-activated protein kinase 9 isoform X1 [K04440; EC 2.7.11.24]
- MAPK12 (113921975): mitogen-activated protein kinase 12 isoform X1 [K04441; EC 2.7.11.24]
- MAPK11 (113923113): mitogen-activated protein kinase 11 isoform X1 [K04441; EC 2.7.11.24]
- MAPK14 (113926549): mitogen-activated protein kinase 14 isoform X1 [K04441; EC 2.7.11.24]
- MAPK13 (113927499): mitogen-activated protein kinase 13 isoform X1 [K04441; EC 2.7.11.24]
- CHUK (113923411): inhibitor of nuclear factor kappa-B kinase subunit alpha isoform X1 [K04467; EC 2.7.11.10]
- TCF7L1 (113938298): transcription factor 7-like 1 isoform X1 [K04490]
- TCF7L2 (113923025): transcription factor 7-like 2 isoform X1 [K04491]
- LEF1 (113925268): lymphoid enhancer-binding factor 1 isoform X1 [K04492]
- EP300 (113921697): histone acetyltransferase p300 isoform X1 [K04498; EC 2.3.1.48]
- CREBBP (113931903): CREB-binding protein isoform X1 [K04498; EC 2.3.1.48]
- PSEN1 (113908939): presenilin-1 isoform X1 [K04505; EC 3.4.23.-]
- VANGL2 (113931741): vang-like [K04510]
- VANGL1 (113937705): vang-like [K04510]
- PRICKLE2 (113917298): prickle [K04511]
- PRICKLE1 (113922764): prickle [K04511]
- PRICKLE4 (113926960): prickle [K04511]
- PRICKLE3 (113931336): prickle [K04511]
- DAAM1 (113909483): dishevelled associated activator of morphogenesis [K04512]
- DAAM2 (113926460): dishevelled associated activator of morphogenesis [K04512]
- RHOA (113916294): transforming protein RhoA [K04513]
- 113930801: Ras homolog gene family, member A [K04513]
- ROCK1 (113912439): rho-associated protein kinase 1 isoform X1 [K04514; EC 2.7.11.39]
- PSEN2 (113933533): presenilin-2 isoform X1 [K04522; EC 3.4.23.-]
- CELSR1 (113922449): cadherin EGF LAG seven-pass G-type receptor 1 [K04600]
- CELSR2 (113937966): cadherin EGF LAG seven-pass G-type receptor 2 [K04601]
- NFKBIA (113910226): NF-kappa-B inhibitor alpha isoform X1 [K04734]
- RELA (113914948): transcription factor p65 [K04735]
- SCN5A (113916465): voltage-gated sodium channel type V alpha [K04838]
- SCN1B (113935633): voltage-gated sodium channel type I beta [K04845]
- SCN2B (113914180): voltage-gated sodium channel type II beta [K04846]
- SCN3B (113914608): voltage-gated sodium channel type III beta [K04847]
- SCN4B (113915367): voltage-gated sodium channel type IV beta [K04848]
- ERBB2 (113939823): receptor tyrosine-protein kinase erbB-2 [K05083; EC 2.7.10.1]
- IGF1R (113909166): insulin-like growth factor 1 receptor [K05087; EC 2.7.10.1]
- PDGFRB (113929051): platelet-derived growth factor receptor beta isoform X1 [K05089; EC 2.7.10.1]
- FLT4 (113929766): vascular endothelial growth factor receptor 3 isoform X1 [K05097; EC 2.7.10.1]
- KDR (113924698): vascular endothelial growth factor receptor 2 isoform X1 [K05098; EC 2.7.10.1]
- MET (113911366): hepatocyte growth factor receptor isoform X1 [K05099; EC 2.7.10.1]
- RYK (113916444): tyrosine-protein kinase RYK isoform X1 [K05128; EC 2.7.10.1]
- GABRA5 (113909624): gamma-aminobutyric acid receptor subunit alpha-5 isoform X1 [K05175]
- GABRA2 (113925052): gamma-aminobutyric acid receptor subunit alpha-2 isoform X1 [K05175]
- GABRA4 (113925760): gamma-aminobutyric acid receptor subunit alpha-4 isoform X1 [K05175]
- GABRA6 (113928419): gamma-aminobutyric acid receptor subunit alpha-6 isoform X1 [K05175]
- GABRA1 (113929746): gamma-aminobutyric acid receptor subunit alpha-1 isoform X1 [K05175]
- GABRA3 (113930173): gamma-aminobutyric acid receptor subunit alpha-3 isoform X1 [K05175]
- GABRB3 (113910232): gamma-aminobutyric acid receptor subunit beta-3 isoform X1 [K05181]
- GABRB1 (113924868): gamma-aminobutyric acid receptor subunit beta-1 [K05181]
- GABRB2 (113929586): gamma-aminobutyric acid receptor subunit beta-2 isoform X1 [K05181]
- GABRD (113935440): gamma-aminobutyric acid receptor subunit delta isoform X1 [K05184]
- GABRE (113931538): gamma-aminobutyric acid receptor subunit epsilon [K05185]
- GABRG3 (113910130): gamma-aminobutyric acid receptor subunit gamma-3 isoform X1 [K05186]
- GABRG1 (113925907): gamma-aminobutyric acid receptor subunit gamma-1 isoform X1 [K05186]
- GABRG2 (113929850): gamma-aminobutyric acid receptor subunit gamma-2 isoform X1 [K05186]
- GABRP (113928667): gamma-aminobutyric acid receptor subunit pi [K05189]
- GABRR3 (113918282): gamma-aminobutyric acid receptor subunit rho-3 [K05190]
- 113927286: gamma-aminobutyric acid receptor subunit rho-2 [K05190]
- GABRR1 (113927287): gamma-aminobutyric acid receptor subunit rho-1 [K05190]
- GABRQ (113931124): gamma-aminobutyric acid receptor subunit theta [K05192]
- ATN1 (113921840): atrophin-1 (dentatorubral-pallidoluysian atrophy protein) [K05626]
- RERE (113914411): arginine-glutamic acid dipeptide repeats protein [K05628]
- CDH1 (113935979): cadherin 1, type 1, E-cadherin [K05689]
- CTNND1 (113914850): catenin (cadherin-associated protein), delta 1 [K05690]
- CTNNA3 (113922759): catenin alpha [K05691]
- CTNNA1 (113929724): catenin alpha [K05691]
- CTNNA2 (113937629): catenin alpha [K05691]
- ACTB (113932833): actin, cytoplasmic 1 [K05692]
- ACTG1 (113939792): actin, cytoplasmic 2 [K05692]
- ACTN1 (113909646): alpha-actinin-1 isoform X1 [K05699]
- ACTN4 (113935492): alpha-actinin-4 isoform X1 [K05699]
- VCL (113923343): vinculin [K05700]
- TJP1 (113909046): LOW QUALITY PROTEIN: tight junction protein ZO-1 [K05701]
- AFDN (113927317): afadin isoform X1 [K05702]
- PTK2 (113910123): focal adhesion kinase 1 isoform X1 [K05725; EC 2.7.10.2]
- VAV1 (113917495): proto-oncogene vav isoform X1 [K05730]
- VAV2 (113934411): guanine nucleotide exchange factor VAV2 isoform X1 [K05730]
- VAV3 (113936670): guanine nucleotide exchange factor VAV3 isoform X1 [K05730]
- ARHGAP35 (113935486): glucocorticoid receptor DNA-binding factor 1 [K05732]
- ENAH (113932383): enabled [K05746]
- CYFIP1 (113909469): cytoplasmic FMR1 interacting protein [K05749]
- CYFIP2 (113928881): cytoplasmic FMR1 interacting protein [K05749]
- NCKAP1 (113919417): NCK-associated protein 1 [K05750]
- NCKAP1L (113922204): NCK-associated protein 1 [K05750]
- ABI2 (113919886): abl interactor 2 [K05751]
- BRK1 (113918285): protein BRICK1 [K05752]
- WASF1 (113926379): WAS protein family, member 1 [K05753]
- 113920235: actin related protein 2/3 complex, subunit 5 [K05754]
- ARPC5 (113932708): actin-related protein 2/3 complex subunit 5 isoform X1 [K05754]
- ARPC5L (113934376): actin-related protein 2/3 complex subunit 5-like protein [K05754]
- ARPC4 (113917239): actin-related protein 2/3 complex subunit 4 [K05755]
- 113910912: actin related protein 2/3 complex, subunit 3 [K05756]
- ARPC3 (113913200): actin-related protein 2/3 complex subunit 3 [K05756]
- 113924645: actin related protein 2/3 complex, subunit 3 [K05756]
- 113928541: actin related protein 2/3 complex, subunit 3 [K05756]
- ARPC1B (113932225): actin-related protein 2/3 complex subunit 1B isoform X2 [K05757]
- ARPC1A (113932390): actin-related protein 2/3 complex subunit 1A [K05757]
- 113909650: actin related protein 2/3 complex, subunit 2 [K05758]
- ARPC2 (113919585): actin-related protein 2/3 complex subunit 2 [K05758]
- 113925216: actin related protein 2/3 complex, subunit 2 [K05758]
- PTK2B (113924963): protein-tyrosine kinase 2-beta isoform X1 [K05871; EC 2.7.10.2]
- PALS1 (113909120): LOW QUALITY PROTEIN: MAGUK p55 subfamily member 5 [K06091]
- MPDZ (113934267): multiple PDZ domain protein isoform X1 [K06095]
- AMOTL1 (113914067): angiomotin-like protein 1 isoform X1 [K06104]
- AMOTL2 (113917708): angiomotin-like protein 2 isoform X1 [K06104]
- PSENEN (113935665): gamma-secretase subunit PEN-2 [K06170]
- NCSTN (113931880): nicastrin [K06171]
- APH1B (113910197): gamma-secretase subunit APH-1B isoform X1 [K06172]
- APH1A (113932830): gamma-secretase subunit APH-1A [K06172]
- PPP1CC (113912840): serine/threonine-protein phosphatase PP1-gamma catalytic subunit [K06269; EC 3.1.3.16]
- PPP1CA (113914784): serine/threonine-protein phosphatase PP1-alpha catalytic subunit [K06269; EC 3.1.3.16]
- PPP1CB (113937582): serine/threonine-protein phosphatase PP1-beta catalytic subunit [K06269; EC 3.1.3.16]
- VASP (113936392): vasodilator-stimulated phosphoprotein [K06274]
- CDH5 (113935769): cadherin 5, type 2, VE-cadherin [K06533]
- YWHAE (113939501): 14-3-3 protein epsilon [K06630]
- 118357039: 14-3-3 protein epsilon [K06630]
- MOB1B (113924706): MOB kinase activator 1 [K06685]
- MOB1A (113937927): MOB kinase activator 1 [K06685]
- ADAM10 (113909095): disintegrin and metalloproteinase domain-containing protein 10 isoform X1 [K06704; EC 3.4.24.81]
- CDH2 (113912597): cadherin 2, type 1, N-cadherin [K06736]
- CDH3 (113936026): cadherin 3, type 1, P-cadherin [K06796]
- CDH4 (113937860): cadherin 4, type 1, R-cadherin [K06797]
- CDH7 (113912690): cadherin 7, type 2 [K06799]
- CDH10 (113929918): cadherin 10, type 2, T2-cadherin [K06802]
- CDH11 (113936343): cadherin 11, type 2, OB-cadherin [K06803]
- CDH12 (113929029): cadherin 12, type 2, N-cadherin 2 [K06804]
- CDH18 (113929911): cadherin 18, type 2 [K06805]
- CDH19 (113912924): cadherin 19, type 2 [K06806]
- CDH20 (113913098): cadherin 20, type 2 [K06807]
- CDH13 (113936170): cadherin 13, H-cadherin [K06808]
- CDH15 (113935292): cadherin 15, M-cadherin [K06809]
- CDH16 (113935282): cadherin 16, KSP-cadherin [K06810]
- CDH17 (113929435): cadherin 17, LI cadherin [K06811]
- CDH22 (113938542): cadherin 22 [K06812]
- CDH23 (113918829): cadherin 23 [K06813]
- IKBKB (113924180): LOW QUALITY PROTEIN: inhibitor of nuclear factor kappa-B kinase subunit beta [K07209; EC 2.7.11.10]
- 113930597: inhibitor of nuclear factor kappa-B kinase subunit gamma [K07210]
- IKBKG (113930605): NF-kappa-B essential modulator isoform X1 [K07210]
- 118356554: inhibitor of nuclear factor kappa-B kinase subunit gamma [K07210]
- GJA1 (113926285): gap junction alpha-1 protein [K07372]
- DSG1 (113912911): desmoglein 1 [K07596]
- DSG2 (113912909): desmoglein 2 [K07597]
- DSG3 (113912912): desmoglein 3 [K07598]
- DSG4 (113912369): desmoglein 4 [K07599]
- DSC1 (113912368): desmocollin 1 [K07600]
- DSC2 (113913078): desmocollin 2 [K07601]
- DSC3 (113913360): desmocollin 3 [K07602]
- KRT15 (113908054): type I keratin, acidic [K07604]
- KRT19 (113908055): type I keratin, acidic [K07604]
- KRT16 (113908142): type I keratin, acidic [K07604]
- KRT14 (113908143): type I keratin, acidic [K07604]
- KRT24 (113908256): type I keratin, acidic [K07604]
- KRT18 (113922070): type I keratin, acidic [K07604]
- 113922160: type I keratin, acidic [K07604]
- KRT9 (113939062): type I keratin, acidic [K07604]
- 113939063: type I keratin, acidic [K07604]
- KRT26 (113939065): type I keratin, acidic [K07604]
- KRT10 (113939186): type I keratin, acidic [K07604]
- KRT12 (113939187): type I keratin, acidic [K07604]
- KRT39 (113939188): type I keratin, acidic [K07604]
- KRT28 (113939189): type I keratin, acidic [K07604]
- KRT20 (113939190): type I keratin, acidic [K07604]
- KRT23 (113939191): type I keratin, acidic [K07604]
- KRT33A (113939541): type I keratin, acidic [K07604]
- 113939542: type I keratin, acidic [K07604]
- 113939631: type I keratin, acidic [K07604]
- 113939647: type I keratin, acidic [K07604]
- 113939660: type I keratin, acidic [K07604]
- 113939675: type I keratin, acidic [K07604]
- KRT17 (113939676): type I keratin, acidic [K07604]
- KRT36 (113939678): type I keratin, acidic [K07604]
- 113939684: type I keratin, acidic [K07604]
- KRT35 (113939693): type I keratin, acidic [K07604]
- 113939712: type I keratin, acidic [K07604]
- KRT13 (113939721): type I keratin, acidic [K07604]
- KRT32 (113939726): type I keratin, acidic [K07604]
- KRT25 (113939731): type I keratin, acidic [K07604]
- KRT40 (113939796): type I keratin, acidic [K07604]
- KRT78 (113922217): keratin, type II cytoskeletal 78 [K07605]
- VIM (113921882): vimentin [K07606]
- 113922739: vimentin [K07606]
- DES (113919650): desmin [K07610]
- KRAS (113921792): GTPase KRas isoform X1 [K07827]
- NRAS (113931879): GTPase NRas [K07828]
- RRAS (113936085): ras-related protein R-Ras isoform X1 [K07829]
- RRAS2 (113913503): ras-related protein R-Ras2 isoform X1 [K07830]
- MRAS (113918291): ras-related protein M-Ras isoform X8 [K07831]
- RAC2 (113922696): ras-related C3 botulinum toxin substrate 2 isoform X1 [K07860]
- RAC3 (113908122): ras-related C3 botulinum toxin substrate 3 isoform X1 [K07861]
- LATS2 (113919916): serine/threonine-protein kinase LATS2 isoform X1 [K08791; EC 2.7.11.1]
- LATS1 (113927092): serine/threonine-protein kinase LATS1 [K08791; EC 2.7.11.1]
- CSNK1A1 (113929507): casein kinase I isoform X1 [K08957; EC 2.7.11.1]
- 113936171: casein kinase I [K08957; EC 2.7.11.1]
- TEAD1 (113913984): transcriptional enhancer factor [K09448]
- TEAD4 (113922833): transcriptional enhancer factor [K09448]
- TEAD3 (113927981): transcriptional enhancer factor [K09448]
- TEAD2 (113936014): transcriptional enhancer factor [K09448]
- MYO1C (113908005): myosin I [K10356]
- MYO1E (113910150): myosin I [K10356]
- MYO1G (113911911): myosin I [K10356]
- MYO1H (113912483): myosin I [K10356]
- MYO1F (113917082): myosin I [K10356]
- MYO1B (113919800): myosin I [K10356]
- MYO1A (113923156): myosin I [K10356]
- MYO1D (113939262): myosin I [K10356]
- MYO7A (113914819): myosin VIIa [K10359]
- FMN1 (113909821): formin 1 [K10367]
- DSP (113926679): desmoplakin [K10381]
- PKP1 (113932797): plakophilin 1 [K10387]
- PKP2 (113922466): plakophilin 2 [K12642]
- ERBIN (113929672): erbb2-interacting protein [K12796]
- PPP1R1B (113938980): protein phosphatase 1 regulatory subunit 1B isoform X1 [K15494]
- 113909092: 14-3-3 protein theta-like [K16197]
- YWHAZ (113910054): 14-3-3 protein zeta/delta [K16197]
- 113910084: 14-3-3 protein zeta/delta-like [K16197]
- 113920402: 14-3-3 protein theta-like [K16197]
- 113929128: LOW QUALITY PROTEIN: 14-3-3 protein beta/alpha-like [K16197]
- YWHAQ (113937324): 14-3-3 protein theta [K16197]
- YWHAB (113937362): 14-3-3 protein beta/alpha [K16197]
- YWHAH (113912875): 14-3-3 protein eta [K16198]
- YWHAG (113932485): 14-3-3 protein gamma [K16198]
- PCDHB3 (113928592): protocadherin beta-3 [K16494]
- PCDHB5 (118356960): protocadherin beta-5 [K16494]
- 118356961: LOW QUALITY PROTEIN: protocadherin beta-15-like [K16494]
- 113929441: protocadherin gamma subfamily B [K16496]
- PCDH9 (113919369): protocadherin delta 1 [K16498]
- PCDH20 (113920261): protocadherin delta 1 [K16498]
- PCDH7 (113924649): protocadherin delta 1 [K16498]
- PCDH1 (113929436): protocadherin delta 1 [K16498]
- PCDH11X (113930315): protocadherin delta 1 [K16498]
- 113919183: protocadherin 12/17/18, delta 2 [K16499]
- 113920046: protocadherin 12/17/18, delta 2 [K16499]
- PCDH17 (113920208): protocadherin 12/17/18, delta 2 [K16499]
- PCDH18 (113924043): protocadherin 12/17/18, delta 2 [K16499]
- PCDH10 (113925135): protocadherin 12/17/18, delta 2 [K16499]
- PCDH12 (113929348): protocadherin 12/17/18, delta 2 [K16499]
- PCDH19 (113931472): protocadherin 12/17/18, delta 2 [K16499, K28837]
- PCDH15 (113923413): protocadherin-15 [K16500]
- FAT3 (113914842): protocadherin Fat 1/3 [K16506]
- FAT1 (113924884): protocadherin Fat 1/3 [K16506]
- FAT2 (113929087): protocadherin Fat 1/3 [K16506]
- DCHS1 (113913776): protocadherin-16/23 [K16507]
- DCHS2 (113924114): protocadherin-16/23 [K16507]
- FAT4 (113924903): protocadherin Fat 4 [K16669]
- AJUBA (113910076): LIM domain-containing protein [K16682]
- LIMD1 (113917863): LIM domain-containing protein [K16682]
- WTIP (113936244): LIM domain-containing protein [K16682]
- NF2 (113912428): merlin isoform X1 [K16684]
- WWC1 (113928883): protein KIBRA [K16685]
- SAV1 (113910321): scaffold protein salvador [K16686]
- YAP1 (113913865): transcriptional coactivator YAP1 [K16687]
- WWTR1 (113916347): WW domain-containing transcription regulator protein 1 [K16820]
- ACTR2 (113937323): actin-related protein 2 isoform X1 [K17260]
- ROCK2 (113937156): rho-associated protein kinase 2 isoform X1 [K17388; EC 2.7.11.39]
- 113909752: actin-related protein 3 [K18584]
- 113911393: actin-related protein 3 [K18584]
- ACTR3B (113911433): actin-related protein 3B isoform X1 [K18584]
- ACTR3 (113919488): actin-related protein 3 isoform X1 [K18584]
- SHOC2 (113923442): leucine-rich repeat protein SHOC2 [K19613]
- ANKRD6 (113926399): ankyrin repeat domain-containing protein 6 [K21435]
- USH1C (113915473): harmonin [K21877]
- USH1G (113907873): Usher syndrome type-1G protein [K21878]
- TMC3 (113910012): transmembrane channel-like protein [K21988]
- TMC7 (113931744): transmembrane channel-like protein [K21988]
- TMC5 (113931815): transmembrane channel-like protein [K21988]
- TMC1 (113934752): transmembrane channel-like protein [K21988]
- TMC4 (113935798): transmembrane channel-like protein [K21988]
- TMC2 (113938474): transmembrane channel-like protein [K21988]
- TMC6 (113939853): transmembrane channel-like protein [K21988]
- TMC8 (113939854): transmembrane channel-like protein [K21988]
- CDH26 (113937784): cadherin 26 [K22658]
- LIMA1 (113922190): LIM domain and actin-binding protein 1 [K23026]
- EVL (113908872): Ena/VASP-like protein [K23487]
- CTNND2 (113929018): catenin delta-2 [K23491]
- CIB2 (113910030): calcium and integrin-binding protein 2 [K23837]
- LHFPL3 (113910908): LHFPL tetraspan subfamily member protein [K23893]
- LHFPL4 (113918933): LHFPL tetraspan subfamily member protein [K23893]
- LHFPL6 (113920730): LHFPL tetraspan subfamily member protein [K23893]
- LHFPL5 (113927198): LHFPL tetraspan subfamily member protein [K23893]
- LHFPL2 (113928866): LHFPL tetraspan subfamily member protein [K23893]
- LHFPL1 (113931053): LHFPL tetraspan subfamily member protein [K23893]
- TMIE (113917691): transmembrane inner ear expressed protein [K23907]
- PKP3 (113914465): plakophilin 3 [K28841]

Name of this pathway: Cadherin signaling - Zalophus californianus (California sea lion)
KEGG pathway zca04519
